Pathway: Ribosome - Roseivivax sp. THAF197b
KEGG pathway rot03010
Organism: Roseivivax sp. THAF197b (Prokaryotes > Bacteria > Alphaproteobacteria > Roseivivax)
The steps and any description are KEGG's general ones. This genome's genes are matched to them by orthology.
Class: Genetic Information Processing > Translation

Genes:
  rpsA (FIV09_04665): 30S ribosomal protein S1 [K02945]
  rpsB (FIV09_09080): 30S ribosomal protein S2 [K02967]
  rpsC (FIV09_13905): 30S ribosomal protein S3 [K02982]
  rpsD (FIV09_15540): 30S ribosomal protein S4 [K02986]
  rpsE (FIV09_13840): 30S ribosomal protein S5 [K02988]
  rpsF (FIV09_07915): 30S ribosomal protein S6 [K02990]
  rpsG (FIV09_13960): 30S ribosomal protein S7 [K02992]
  rpsH (FIV09_13855): 30S ribosomal protein S8 [K02994]
  rpsI (FIV09_07715): 30S ribosomal protein S9 [K02996]
  rpsJ (FIV09_13945): 30S ribosomal protein S10 [K02946]
  rpsK (FIV09_13810): 30S ribosomal protein S11 [K02948]
  rpsL (FIV09_13965): 30S ribosomal protein S12 [K02950]
  rpsM (FIV09_13815): 30S ribosomal protein S13 [K02952]
  rpsN (FIV09_13860): 30S ribosomal protein S14 [K02954]
  rpsO (FIV09_16230): 30S ribosomal protein S15 [K02956]
  rpsP (FIV09_01080): 30S ribosomal protein S16 [K02959]
  rpsQ (FIV09_13880): 30S ribosomal protein S17 [K02961]
  rpsR (FIV09_07910): 30S ribosomal protein S18 [K02963]
  rpsS (FIV09_13915): 30S ribosomal protein S19 [K02965]
  rpsT (FIV09_18270): 30S ribosomal protein S20 [K02968]
  rpsU (FIV09_13665): 30S ribosomal protein S21 [K02970]
  rplA (FIV09_02280): 50S ribosomal protein L1 [K02863]
  rplB (FIV09_13920): 50S ribosomal protein L2 [K02886]
  rplC (FIV09_13940): 50S ribosomal protein L3 [K02906]
  rplD (FIV09_13935): 50S ribosomal protein L4 [K02926]
  rplE (FIV09_13865): 50S ribosomal protein L5 [K02931]
  rplF (FIV09_13850): 50S ribosomal protein L6 [K02933]
  rplL (FIV09_02295): 50S ribosomal protein L7/L12 [K02935]
  rplI (FIV09_07905): 50S ribosomal protein L9 [K02939]
  rplJ (FIV09_02290): 50S ribosomal protein L10 [K02864]
  rplK (FIV09_02275): 50S ribosomal protein L11 [K02867]
  rplM (FIV09_07710): 50S ribosomal protein L13 [K02871]
  rplN (FIV09_13875): 50S ribosomal protein L14 [K02874]
  rplO (FIV09_13830): 50S ribosomal protein L15 [K02876]
  rplP (FIV09_13900): 50S ribosomal protein L16 [K02878]
  rplQ (FIV09_13800): 50S ribosomal protein L17 [K02879]
  rplR (FIV09_13845): 50S ribosomal protein L18 [K02881]
  rplS (FIV09_01055): 50S ribosomal protein L19 [K02884]
  rplT (FIV09_13735): 50S ribosomal protein L20 [K02887]
  rplU (FIV09_06425): 50S ribosomal protein L21 [K02888]
  rplV (FIV09_13910): 50S ribosomal protein L22 [K02890]
  rplW (FIV09_13930): 50S ribosomal protein L23 [K02892]
  rplX (FIV09_13870): 50S ribosomal protein L24 [K02895]
  rplY (FIV09_13215): 50S ribosomal protein L25 [K02897]
  rpmA (FIV09_06430): 50S ribosomal protein L27 [K02899]
  rpmB (FIV09_02940): 50S ribosomal protein L28 [K02902]
  rpmC (FIV09_13885): 50S ribosomal protein L29 [K02904]
  rpmD (FIV09_13835): 50S ribosomal protein L30 [K02907]
  rpmE (FIV09_01050): 50S ribosomal protein L31 [K02909]
  rpmF (FIV09_09820): 50S ribosomal protein L32 [K02911]
  rpmG (FIV09_12350): 50S ribosomal protein L33 [K02913]
  rpmH (FIV09_01745): 50S ribosomal protein L34 [K02914]
  rpmI (FIV09_13740): 50S ribosomal protein L35 [K02916]
  rpmJ (FIV09_00825): 50S ribosomal protein L36 [K02919]
  FIV09_00485: 16S ribosomal RNA [K01977]
  FIV09_07395: 16S ribosomal RNA [K01977]
  FIV09_00500: 23S ribosomal RNA [K01980]
  FIV09_07410: 23S ribosomal RNA [K01980]
  FIV09_00505: 5S ribosomal RNA [K01985]
  FIV09_07415: 5S ribosomal RNA [K01985]
